Thymidylate biosynthesis in Deefgea piscis D17

Genome GCF_013284055.1 (Betaproteobacteria); 5 of 7 orthologous groups present.

- NrdD, Anaerobic ribonucleoside-triphosphate reductase (COG1328; EC 1.1.98.6): HQN60_RS08430 (WP_173533228.1, 717 aa), HQN60_RS15260 (WP_173534470.1, 948 aa)
- Dcd, dCTP deaminase (COG0717; EC 3.5.4.13): HQN60_RS12085 (WP_173533884.1, 191 aa)
- Dut, dUTP pyrophosphatase (dUTPase) (COG0756; EC 3.6.1.23): HQN60_RS14175 (WP_173534274.1, 149 aa)
- ThyA, Thymidylate synthase (COG0207; EC 2.1.1.45): HQN60_RS15415 (WP_173534498.1, 273 aa)
- Tmk, Thymidylate kinase (COG0125; EC 2.7.4.9): HQN60_RS03630 (WP_173532397.1, 212 aa)
Not found in this genome: Dut2 (COG4508), ThyX (COG1351)
